Protoheme biosynthesis in Neolewinella aurantiaca

Class: Porphyrin-containing compound metabolism. Proteins placed by automatic annotation (unreviewed entries).

Sub-pathway: protoheme from protoporphyrin-IX
Step 1 of 1: protoporphyrin ferrochelatase (EC 4.98.1.1); coproporphyrin ferrochelatase (EC 4.99.1.9). Genes: hemH (FUA23_11915, A0A5C7FDV5)
  heme b + 2 H(+) = protoporphyrin IX + Fe(2+) [RHEA:22584]
  Fe-coproporphyrin III + 2 H(+) = coproporphyrin III + Fe(2+) [RHEA:49572]
